Organism: Pseudolactococcus reticulitermitis. Proteins placed by automatic annotation (unreviewed entries).

Sub-pathway: UMP from uracil
Step 1 of 1: uracil phosphoribosyltransferase (EC 2.4.2.9). Genes: upp (RsY01_1330, A0A224X0F5)
  UMP + diphosphate = 5-phospho-alpha-D-ribose 1-diphosphate + uracil [RHEA:13017]

Sub-pathway: UMP from uridine
Step 1 of 1: uridine/cytidine kinase (EC 2.7.1.48). Genes: udk (RsY01_933, A0A224XCH6)
  cytidine + ATP = CMP + ADP + H(+) [RHEA:24674]
  uridine + ATP = UMP + ADP + H(+) [RHEA:16825]

Pathway: UMP biosynthesis via salvage pathway (pyrimidine metabolism) in Pseudolactococcus reticulitermitis.
